MapMan bin: Carbohydrate metabolism > gluconeogenesis > phosphoenolpyruvate carboxykinase
Species: Vaccinium macrocarpon
Database: MapMan bin assignment (PLAZA 5.0)
Identifier: 3.10.1
Parent bin: Carbohydrate metabolism > gluconeogenesis

Genes assigned to this bin (2):
- vmacro21372
- vmacro05474
